Siroheme biosynthesis in Candidatus Thioglobus autotrophicus

Class: Porphyrin-containing compound metabolism. Proteins placed by automatic annotation (unreviewed entries).

Sub-pathway: precorrin-2 from uroporphyrinogen III
Step 1 of 1: uroporphyrinogen-III C-methyltransferase (EC 2.1.1.107); precorrin-2 dehydrogenase (EC 1.3.1.76); sirohydrochlorin ferrochelatase (EC 4.99.1.4). Genes: cysG (SP60_05760, A0A0M4PNK1)
  uroporphyrinogen III + 2 S-adenosyl-L-methionine = precorrin-2 + 2 S-adenosyl-L-homocysteine + H(+) [RHEA:32459]
  precorrin-2 + NAD(+) = sirohydrochlorin + NADH + 2 H(+) [RHEA:15613]
  siroheme + 2 H(+) = sirohydrochlorin + Fe(2+) [RHEA:24360]
